MapMan bin: Chromatin organisation > DNA methylation > RNA-directed DNA methylation (RdDM) pathway > ssRNA polymerase (RDR2)
Species: Eragrostis curvula
Database: MapMan bin assignment (PLAZA 5.0)
Identifier: 12.5.1.9
Parent bin: Chromatin organisation > DNA methylation > RNA-directed DNA methylation (RdDM) pathway

Genes assigned to this bin (4):
EJB05_56354, EJB05_37507, EJB05_37581, EJB05_37524
